Pathway: Mismatch repair - Aurantimicrobium sp. MWH-Uga1
KEGG pathway auw03430
Organism: Aurantimicrobium sp. MWH-Uga1 (Prokaryotes > Bacteria > Actinomycetota > Aurantimicrobium)
The steps and any description are KEGG's general ones. This genome's genes are matched to them by orthology.
Class: Genetic Information Processing > Replication and repair

[Genes]
uvrD2 (AURUGA1_01107): ATP-dependent DNA helicase UvrD2 [K03657; EC 5.6.2.4]
uvrD (AURUGA1_01110): DNA helicase II [K03657; EC 5.6.2.4]
uvrD1 (AURUGA1_01441): ATP-dependent DNA helicase UvrD1 [K03657; EC 5.6.2.4]
xseA (AURUGA1_00429): Exodeoxyribonuclease 7 large subunit [K03601; EC 3.1.11.6]
AURUGA1_00427: exodeoxyribonuclease VII small subunit [K03602; EC 3.1.11.6]
ssb1 (AURUGA1_00608): Single-stranded DNA-binding protein 1 [K03111]
ssb (AURUGA1_01601): Single-stranded DNA-binding protein [K03111]
dnaE (AURUGA1_00802): DNA polymerase III subunit alpha [K02337; EC 2.7.7.7]
dnaN (AURUGA1_00002): DNA polymerase III subunit beta [K02338; EC 2.7.7.7]
dnaX_2 (AURUGA1_01355): DNA polymerase III subunit tau [K02343; EC 2.7.7.7]
AURUGA1_00761: hypothetical protein [K02340; EC 2.7.7.7]
dnaX_1 (AURUGA1_01333): DNA polymerase III subunit tau [K02341; EC 2.7.7.7]
polC (AURUGA1_00783): DNA polymerase III PolC-type [K02342; EC 2.7.7.7]
ligA_2 (AURUGA1_00588): DNA ligase [K01972; EC 6.5.1.2]
